Protoporphyrin-IX biosynthesis in Cecembia lonarensis LW9

Class: Porphyrin-containing compound metabolism. Proteins placed by automatic annotation (unreviewed entries).

Sub-pathway: 5-aminolevulinate from L-glutamyl-tRNA(Glu)
Step 1 of 2: glutamyl-tRNA reductase (EC 1.2.1.70). Genes: hemA (B879_02203, K1LAC6)
  (S)-4-amino-5-oxopentanoate + tRNA(Glu) + NADP(+) = L-glutamyl-tRNA(Glu) + NADPH + H(+) [RHEA:12344]
Step 2 of 2: glutamate-1-semialdehyde 2,1-aminomutase (EC 5.4.3.8). Genes: hemL (B879_01730, K1LBI3)
  (S)-4-amino-5-oxopentanoate = 5-aminolevulinate [RHEA:14265]

Sub-pathway: coproporphyrinogen-III from 5-aminolevulinate
Step 1 of 4: porphobilinogen synthase (EC 4.2.1.24). Genes: hemB (B879_03705, K1KYW3)
  2 5-aminolevulinate = porphobilinogen + 2 H2O + H(+) [RHEA:24064]
Step 4 of 4: uroporphyrinogen decarboxylase (EC 4.1.1.37). Genes: hemE (B879_04011, K1KT85)
  uroporphyrinogen III + 4 H(+) = coproporphyrinogen III + 4 CO2 [RHEA:19865]

Sub-pathway: protoporphyrinogen-IX from coproporphyrinogen-III (AdoMet route)
Step 1 of 1: coproporphyrinogen dehydrogenase (EC 1.3.98.3). Genes: hemN_1 (B879_02102, K1L390)
  coproporphyrinogen III + 2 S-adenosyl-L-methionine = protoporphyrinogen IX + 2 5'-deoxyadenosine + 2 L-methionine + 2 CO2 [RHEA:15425]

Sub-pathway: protoporphyrin-IX from protoporphyrinogen-IX
Step 1 of 1. Genes: B879_01170 (K1L199)
  protoporphyrinogen IX + 3 A = protoporphyrin IX + 3 AH2 [RHEA:62000]
